Organism: Daucus carota subsp. Sativus
Source: CarrotCyc enzyme list, placed on PMN pathways by enzyme name (computationally predicted pathway/genome database)
The source copy stores no step order; order and directions below are inferred from shared metabolites.

Reaction steps:
1. L-glutamate + H+ => 4-aminobutanoate + CO2 (EC 4.1.1.15)
   enzyme: glutamate decarboxylase A, encoded by DCAR_026838, DCAR_004998, DCAR_003413, DCAR_002639, DCAR_010207, DCAR_000200, DCAR_016336, DCAR_016410
2. 4-aminobutanoate + 2-oxoglutarate => succinate semialdehyde + L-glutamate (EC 2.6.1.19)
   enzyme: 4-aminobutyrate aminotransferase, encoded by DCAR_001912, DCAR_029734
3. succinate semialdehyde + H2O + NAD+ => succinate + NADH + 2 H+ (EC 1.2.1.24)
   enzyme: succinate semialdehyde dehydrogenase (NAD+), encoded by DCAR_017462, DCAR_032012, DCAR_004554, DCAR_000504, DCAR_028611
4. 2 L-glutamate + 2 oxidized ferredoxin [iron-sulfur] cluster <=> 2-oxoglutarate + L-glutamine + 2 reduced ferredoxin [iron-sulfur] cluster + 2 H+ (EC 1.4.7.1)
   enzyme: glutamate dehydrogenase (ferredoxin), encoded by DCAR_020565, DCAR_020564

Genes (17): DCAR_026838, DCAR_004998, DCAR_003413, DCAR_002639, DCAR_010207, DCAR_000200, DCAR_016336, DCAR_016410, DCAR_001912, DCAR_029734, DCAR_017462, DCAR_032012, DCAR_004554, DCAR_000504, DCAR_028611, DCAR_020565, DCAR_020564

The pathway described above is: GABA shunt II

Identifier: PWY-8346
Pathway class: 4-Aminobutanoate Degradation; L-glutamate Degradation
Sub-pathways: 4-aminobutanoate degradation I
Expected taxonomic range: Viridiplantae; Cyanobacteriota
